CDP-diacylglycerol biosynthesis in Saccharopolyspora spinosa

Class: Phospholipid metabolism. Proteins placed by automatic annotation (unreviewed entries).

Sub-pathway: CDP-diacylglycerol from sn-glycerol 3-phosphate
Step 3 of 3: phosphatidate cytidylyltransferase (EC 2.7.7.41). Genes: A8926_7749 (A0A2N3Y9G2)
  a 1,2-diacyl-sn-glycero-3-phosphate + CTP + H(+) = a CDP-1,2-diacyl-sn-glycerol + diphosphate [RHEA:16229]
